Purine metabolism - Corynebacterium resistens
KEGG pathway crd00230
Organism: Corynebacterium resistens (Prokaryotes > Bacteria > Actinomycetota > Corynebacterium)
Genes are placed on KEGG's reference pathway by orthology. The organism may not use every step.
Class: Metabolism > Nucleotide metabolism

De novo purine biosynthesis, PRPP + glutamine => IMP (module M00048, complete in this genome):
1) 5-Phospho-alpha-D-ribose 1-diphosphate + L-Glutamine => 5-Phosphoribosylamine. 5-Phosphoribosylamine + Diphosphate + L-Glutamate <=> L-Glutamine + 5-Phospho-alpha-D-ribose 1-diphosphate + H2O (R01072, EC 2.4.2.14). Catalysed by amidophosphoribosyltransferase: purF (CRES_0119).
2) 5-Phosphoribosylamine => 5'-Phosphoribosylglycinamide. ATP + 5-Phosphoribosylamine + Glycine <=> ADP + Orthophosphate + 5'-Phosphoribosylglycinamide (R04144, EC 6.3.4.13). Catalysed by phosphoribosylamine---glycine ligase: purD (CRES_0134).
3) 5'-Phosphoribosylglycinamide => 5'-Phosphoribosyl-N-formylglycinamide. 10-Formyltetrahydrofolate + 5'-Phosphoribosylglycinamide <=> Tetrahydrofolate + 5'-Phosphoribosyl-N-formylglycinamide (R04325, EC 2.1.2.2). Catalysed by phosphoribosylglycinamide formyltransferase 1: purN (CRES_1683). Alternatively: Formate + ATP + 5'-Phosphoribosylglycinamide <=> ADP + Orthophosphate + 5'-Phosphoribosyl-N-formylglycinamide (R06974, EC 6.3.1.21). Catalysed by phosphoribosylglycinamide formyltransferase 2: purT (CRES_0271).
4) 5'-Phosphoribosyl-N-formylglycinamide => 2-(Formamido)-N1-(5'-phosphoribosyl)acetamidine. ATP + 5'-Phosphoribosyl-N-formylglycinamide + L-Glutamine + H2O <=> ADP + Orthophosphate + 2-(Formamido)-N1-(5'-phosphoribosyl)acetamidine + L-Glutamate (R04463, EC 6.3.5.3). Catalysed by phosphoribosylformylglycinamidine synthase subunit PurS: purS (CRES_0124); phosphoribosylformylglycinamidine synthase subunit PurQ / glutaminase: purQ (CRES_0123); phosphoribosylformylglycinamidine synthase subunit PurL: purL (CRES_0122).
5) 2-(Formamido)-N1-(5'-phosphoribosyl)acetamidine => Aminoimidazole ribotide. ATP + 2-(Formamido)-N1-(5'-phosphoribosyl)acetamidine <=> ADP + Orthophosphate + Aminoimidazole ribotide (R04208, EC 6.3.3.1). Catalysed by phosphoribosylformylglycinamidine cyclo-ligase: purM (CRES_0118).
6) Aminoimidazole ribotide => 5-Carboxyamino-1-(5-phospho-D-ribosyl)imidazole. ATP + Aminoimidazole ribotide + HCO3- <=> ADP + Orthophosphate + 5-Carboxyamino-1-(5-phospho-D-ribosyl)imidazole (R07404, EC 6.3.4.18). Catalysed by 5-(carboxyamino)imidazole ribonucleotide synthase: purK (CRES_1749).
7) 5-Carboxyamino-1-(5-phospho-D-ribosyl)imidazole <=> 1-(5-Phospho-D-ribosyl)-5-amino-4-imidazolecarboxylate (R07405, EC 5.4.99.18). Catalysed by 5-(carboxyamino)imidazole ribonucleotide mutase: purE (CRES_1748).
8) 1-(5-Phospho-D-ribosyl)-5-amino-4-imidazolecarboxylate <=> 1-(5'-Phosphoribosyl)-5-amino-4-(N-succinocarboxamide)-imidazole. ATP + 1-(5-Phospho-D-ribosyl)-5-amino-4-imidazolecarboxylate + L-Aspartate <=> ADP + Orthophosphate + 1-(5'-Phosphoribosyl)-5-amino-4-(N-succinocarboxamide)-imidazole (R04591, EC 6.3.2.6). Catalysed by phosphoribosylaminoimidazole-succinocarboxamide synthase: purC (CRES_0127).
9) 1-(5'-Phosphoribosyl)-5-amino-4-(N-succinocarboxamide)-imidazole <=> 1-(5'-Phosphoribosyl)-5-amino-4-imidazolecarboxamide. 1-(5'-Phosphoribosyl)-5-amino-4-(N-succinocarboxamide)-imidazole <=> Fumarate + 1-(5'-Phosphoribosyl)-5-amino-4-imidazolecarboxamide (R04559, EC 4.3.2.2). Catalysed by adenylosuccinate lyase: purB (CRES_0132).
10) 1-(5'-Phosphoribosyl)-5-amino-4-imidazolecarboxamide => 1-(5'-Phosphoribosyl)-5-formamido-4-imidazolecarboxamide. 10-Formyltetrahydrofolate + 1-(5'-Phosphoribosyl)-5-amino-4-imidazolecarboxamide <=> Tetrahydrofolate + 1-(5'-Phosphoribosyl)-5-formamido-4-imidazolecarboxamide (R04560, EC 2.1.2.3). Catalysed by phosphoribosylaminoimidazolecarboxamide formyltransferase / IMP cyclohydrolase: purH (CRES_1682).
11) 1-(5'-Phosphoribosyl)-5-formamido-4-imidazolecarboxamide <=> IMP. IMP + H2O <=> 1-(5'-Phosphoribosyl)-5-formamido-4-imidazolecarboxamide (R01127, EC 3.5.4.10). Catalysed by phosphoribosylaminoimidazolecarboxamide formyltransferase / IMP cyclohydrolase: purH.

Guanine ribonucleotide biosynthesis, IMP => GDP,GTP (module M00050, complete in this genome):
1) IMP => Xanthosine 5'-phosphate. IMP + NAD+ + H2O <=> Xanthosine 5'-phosphate + NADH + H+ (R01130, EC 1.1.1.205). Catalysed by IMP dehydrogenase: guaB2 (CRES_1814), guaB1 (CRES_1815).
2) Xanthosine 5'-phosphate => GMP. ATP + Xanthosine 5'-phosphate + Ammonia <=> AMP + Diphosphate + GMP (R01230, EC 6.3.5.2). Catalysed by GMP synthase (glutamine-hydrolysing): CRES_1056, guaA (CRES_1812). Alternatively: ATP + Xanthosine 5'-phosphate + L-Glutamine + H2O <=> AMP + Diphosphate + GMP + L-Glutamate (R01231, EC 6.3.5.2). Catalysed by GMP synthase (glutamine-hydrolysing): CRES_1056, guaA.
3) GMP <=> GDP. ATP + GMP <=> ADP + GDP (R00332, EC 2.7.4.8). Catalysed by guanylate kinase: gmk (CRES_1100).
4) GDP <=> GTP. ATP + GDP <=> ADP + GTP (R00330, EC 2.7.4.6). Catalysed by nucleoside-diphosphate kinase: ndk (CRES_0634).

Adenine ribonucleotide biosynthesis, IMP => ADP,ATP (module M00049, complete in this genome):
1) IMP => N6-(1,2-Dicarboxyethyl)-AMP. GTP + IMP + L-Aspartate <=> GDP + Orthophosphate + N6-(1,2-Dicarboxyethyl)-AMP (R01135, EC 6.3.4.4). Catalysed by adenylosuccinate synthase: purA (CRES_0281).
2) N6-(1,2-Dicarboxyethyl)-AMP => AMP. N6-(1,2-Dicarboxyethyl)-AMP <=> Fumarate + AMP (R01083, EC 4.3.2.2). Catalysed by adenylosuccinate lyase: purB.
3) AMP <=> ADP. ATP + AMP <=> 2 ADP (R00127, EC 2.7.4.3). Catalysed by adenylate kinase: adk (CRES_1852).
4) ADP <=> ATP. ATP + NDP <=> ADP + Nucleoside triphosphate (R00331, EC 2.7.4.6). Catalysed by nucleoside-diphosphate kinase: ndk.

Deoxyribonucleotide biosynthesis, ADP/GDP/CDP/UDP => dATP/dGTP/dCTP/dUTP (module M00053, complete in this genome):
1) ADP => dADP. dADP + Thioredoxin disulfide + H2O <=> Thioredoxin + ADP (R02017, EC 1.17.4.1). Catalysed by ribonucleoside-diphosphate reductase alpha chain: nrdE (CRES_0415); ribonucleoside-diphosphate reductase beta chain: nrdF2 (CRES_0221), nrdF (CRES_0417).
2) dADP <=> dATP. ATP + dADP <=> ADP + dATP (R01137, EC 2.7.4.6). Catalysed by nucleoside-diphosphate kinase: ndk.
3) New starting compound: GDP => dGDP. dGDP + Thioredoxin disulfide + H2O <=> GDP + Thioredoxin (R02019, EC 1.17.4.1). Catalysed by ribonucleoside-diphosphate reductase alpha chain: nrdE; ribonucleoside-diphosphate reductase beta chain: nrdF2, nrdF.
4) dGDP <=> dGTP. ATP + dGDP <=> ADP + dGTP (R01857, EC 2.7.4.6). Catalysed by nucleoside-diphosphate kinase: ndk.
5) New starting compound: CDP => dCDP. dCDP + Thioredoxin disulfide + H2O <=> Thioredoxin + CDP (R02024, EC 1.17.4.1). Catalysed by ribonucleoside-diphosphate reductase alpha chain: nrdE; ribonucleoside-diphosphate reductase beta chain: nrdF2, nrdF.
6) dCDP => dCTP. ATP + dCDP <=> ADP + dCTP (R02326, EC 2.7.4.6). Catalysed by nucleoside-diphosphate kinase: ndk.
7) New starting compound: UDP => dUDP. dUDP + Thioredoxin disulfide + H2O <=> Thioredoxin + UDP (R02018, EC 1.17.4.1). Catalysed by ribonucleoside-diphosphate reductase alpha chain: nrdE; ribonucleoside-diphosphate reductase beta chain: nrdF2, nrdF.
8) dUDP => dUTP. ATP + dUDP <=> ADP + dUTP (R02331, EC 2.7.4.6). Catalysed by nucleoside-diphosphate kinase: ndk.

Adenine ribonucleotide degradation, AMP => Urate (module M00958, partly present):
1) AMP => IMP. Reaction R00181. No gene is listed for this step.
2) IMP => Inosine. IMP + H2O <=> Inosine + Orthophosphate (R01126, EC 3.1.3.5). Catalysed by 5'-nucleotidase: nucI (CRES_1125).
3) From the substrate of step 1: AMP => Adenosine. AMP + H2O <=> Adenosine + Orthophosphate (R00183, EC 3.1.3.5). Catalysed by 5'-nucleotidase: nucI.
4) Adenosine => Inosine. Adenosine + H2O <=> Inosine + Ammonia (R01560, EC 3.5.4.4). Catalysed by adenosine deaminase: add (CRES_1777); purine-nucleoside/S-methyl-5'-thioadenosine phosphorylase / adenosine deaminase: CRES_0798.
5) Inosine <=> Hypoxanthine. Inosine + Orthophosphate <=> Hypoxanthine + alpha-D-Ribose 1-phosphate (R01863, EC 2.4.2.1). Catalysed by purine-nucleoside phosphorylase: deoD (CRES_1766); purine-nucleoside/S-methyl-5'-thioadenosine phosphorylase / adenosine deaminase: CRES_0798.
6) Hypoxanthine => Xanthine. Reaction R01768 or R01769. No gene is listed for this step.
7) Xanthine => Urate. Reaction R02103 or R02107. No gene is listed for this step.

Guanine ribonucleotide degradation, GMP => Urate (module M00959, partly present):
1) GMP => Guanosine. GMP + H2O <=> Guanosine + Orthophosphate (R01227, EC 3.1.3.5). Catalysed by 5'-nucleotidase: nucI.
2) Guanosine <=> Guanine. Guanosine + Orthophosphate <=> Guanine + alpha-D-Ribose 1-phosphate (R02147, EC 2.4.2.1). Catalysed by purine-nucleoside phosphorylase: deoD; purine-nucleoside/S-methyl-5'-thioadenosine phosphorylase / adenosine deaminase: CRES_0798.
3) Guanine => Xanthine. Reaction R01676. No gene is listed for this step.
4) Xanthine => Urate. Reaction R02103 or R02107. No gene is listed for this step.

Further reactions:
* D-Ribose 5-phosphate => 5-Phospho-alpha-D-ribose 1-diphosphate. ATP + D-Ribose 5-phosphate <=> AMP + 5-Phospho-alpha-D-ribose 1-diphosphate (R01049, EC 2.7.6.1). Catalysed by ribose-phosphate pyrophosphokinase: prsA (CRES_1629).
* 1-(5'-Phosphoribosyl)-5-amino-4-imidazolecarboxamide <=> 5-Amino-4-imidazolecarboxyamide. 1-(5'-Phosphoribosyl)-5-amino-4-imidazolecarboxamide + Diphosphate <=> 5-Amino-4-imidazolecarboxyamide + 5-Phospho-alpha-D-ribose 1-diphosphate (R04378, EC 2.4.2.7). Catalysed by adenine phosphoribosyltransferase: apt (CRES_1130).
* Hypoxanthine => IMP. IMP + Diphosphate <=> Hypoxanthine + 5-Phospho-alpha-D-ribose 1-diphosphate (R01132, EC 2.4.2.8). Catalysed by hypoxanthine phosphoribosyltransferase: hpt (CRES_0181).
* Adenine <=> Deoxyadenosine. Deoxyadenosine + Orthophosphate <=> Adenine + 2-Deoxy-D-ribose 1-phosphate (R02557, EC 2.4.2.1). Catalysed by purine-nucleoside phosphorylase: deoD.
* dAMP <=> dADP. ATP + dAMP <=> ADP + dADP (R01547, EC 2.7.4.3). Catalysed by adenylate kinase: adk.
* dAMP <=> Deoxyadenosine. dAMP + H2O <=> Deoxyadenosine + Orthophosphate (R02088, EC 3.1.3.5). Catalysed by 5'-nucleotidase: nucI.
* Deoxyadenosine => Deoxyinosine. Deoxyadenosine + H2O <=> Deoxyinosine + Ammonia (R02556, EC 3.5.4.4). Catalysed by adenosine deaminase: add.
* Deoxyinosine <=> Hypoxanthine. Deoxyinosine + Orthophosphate <=> Hypoxanthine + 2-Deoxy-D-ribose 1-phosphate (R02748, EC 2.4.2.1). Catalysed by purine-nucleoside phosphorylase: deoD.
* AMP <=> Adenine. AMP + Diphosphate <=> Adenine + 5-Phospho-alpha-D-ribose 1-diphosphate (R00190, EC 2.4.2.7). Catalysed by adenine phosphoribosyltransferase: apt.
* Inosine => Hypoxanthine. Inosine + H2O <=> Hypoxanthine + D-Ribose (R01770, EC 3.2.2.1, 3.2.2.2). Catalysed by purine nucleosidase: iunH (CRES_0279); inosine/uridine nucleosidase: uriH (CRES_2155).
* Adenosine => Adenine. Adenosine + H2O <=> Adenine + D-Ribose (R01245, EC 3.2.2.1). Catalysed by purine nucleosidase: iunH.
* Adenosine <=> Adenine. Adenosine + Orthophosphate <=> Adenine + alpha-D-Ribose 1-phosphate (R01561, EC 2.4.2.1). Catalysed by purine-nucleoside phosphorylase: deoD; purine-nucleoside/S-methyl-5'-thioadenosine phosphorylase / adenosine deaminase: CRES_0798.
* Xanthine => Xanthosine 5'-phosphate. Xanthosine 5'-phosphate + Diphosphate <=> Xanthine + 5-Phospho-alpha-D-ribose 1-diphosphate (R02142, EC 2.4.2.8). Catalysed by hypoxanthine phosphoribosyltransferase: hpt.
* Xanthosine 5'-phosphate => Xanthosine. Xanthosine 5'-phosphate + H2O <=> Xanthosine + Orthophosphate (R02719, EC 3.1.3.5). Catalysed by 5'-nucleotidase: nucI.
* Xanthosine => Xanthine. Xanthosine + H2O <=> Xanthine + D-Ribose (R02143, EC 3.2.2.1). Catalysed by purine nucleosidase: iunH.
* Xanthosine <=> Xanthine. Xanthosine + Orthophosphate <=> Xanthine + alpha-D-Ribose 1-phosphate (R02297, EC 2.4.2.1). Catalysed by purine-nucleoside phosphorylase: deoD.
* ADP => P1,P4-Bis(5'-adenosyl)tetraphosphate. ADP + ATP <=> Orthophosphate + P1,P4-Bis(5'-adenosyl)tetraphosphate (R00126, EC 2.7.7.53). Catalysed by ATP adenylyltransferase: CRES_1147.
* ATP => 3',5'-Cyclic AMP. ATP <=> 3',5'-Cyclic AMP + Diphosphate (R00089, EC 4.6.1.1). Catalysed by adenylate cyclase: cya (CRES_2007).
* Guanosine => Guanine. Guanosine + H2O <=> Guanine + D-Ribose (R01677, EC 3.2.2.1). Catalysed by purine nucleosidase: iunH.
* Guanine => GMP. GMP + Diphosphate <=> Guanine + 5-Phospho-alpha-D-ribose 1-diphosphate (R01229, EC 2.4.2.8). Catalysed by hypoxanthine phosphoribosyltransferase: hpt.
* dGTP => dGMP. dGTP + H2O <=> dGMP + Diphosphate (R01855, EC 3.6.1.-). Catalysed by XTP/dITP diphosphohydrolase: CRES_0436.
* dGMP <=> Deoxyguanosine. dGMP + H2O <=> Deoxyguanosine + Orthophosphate (R01968, EC 3.1.3.5). Catalysed by 5'-nucleotidase: nucI.
* dGMP <=> dGDP. ATP + dGMP <=> ADP + dGDP (R02090, EC 2.7.4.8). Catalysed by guanylate kinase: gmk.
* N6-Succino-2-amino-2'-deoxyadenylate => dZMP. N6-Succino-2-amino-2'-deoxyadenylate <=> dZMP + Fumarate (R12851, EC 4.3.2.2). Catalysed by adenylosuccinate lyase: purB.
* dZMP => dZDP. dZMP + ATP <=> dZDP + ADP (R12852, EC 2.7.4.8). Catalysed by guanylate kinase: gmk.
* dZDP => dZTP. dZDP + ATP <=> dZTP + ADP (R12853, EC 2.7.4.6). Catalysed by nucleoside-diphosphate kinase: ndk.
* Deoxyguanosine <=> Guanine. Deoxyguanosine + Orthophosphate <=> Guanine + 2-Deoxy-D-ribose 1-phosphate (R01969, EC 2.4.2.1). Catalysed by purine-nucleoside phosphorylase: deoD.
* dGTP => Deoxyguanosine. dGTP + H2O <=> Deoxyguanosine + Triphosphate (R01856, EC 3.1.5.1). Catalysed by dGTPase: dgt (CRES_0698).
* GTP => Guanosine 3'-diphosphate 5'-triphosphate. ATP + GTP <=> AMP + Guanosine 3'-diphosphate 5'-triphosphate (R00429, EC 2.7.6.5). Catalysed by GTP diphosphokinase / guanosine-3',5'-bis(diphosphate) 3'-diphosphatase: rel (CRES_1129).
* Guanosine 3'-diphosphate 5'-triphosphate <=> Guanosine 3',5'-bis(diphosphate). Guanosine 3'-diphosphate 5'-triphosphate + H2O <=> Guanosine 3',5'-bis(diphosphate) + Orthophosphate (R03409, EC 3.6.1.11, 3.6.1.40). Catalysed by exopolyphosphatase / guanosine-5'-triphosphate,3'-diphosphate pyrophosphatase: ppx2 (CRES_1615), ppx1 (CRES_1955).
* Guanosine 3',5'-bis(diphosphate) <=> GDP. Guanosine 3',5'-bis(diphosphate) + H2O <=> GDP + Diphosphate (R00336, EC 3.1.7.2). Catalysed by GTP diphosphokinase / guanosine-3',5'-bis(diphosphate) 3'-diphosphatase: rel.
* GTP => 3',5'-Cyclic GMP. GTP <=> 3',5'-Cyclic GMP + Diphosphate (R00434, EC 4.6.1.1). Catalysed by adenylate cyclase: cya.
* IDP <=> ITP. ATP + IDP <=> ADP + ITP (R00722, EC 2.7.4.6). Catalysed by nucleoside-diphosphate kinase: ndk.
* ITP => IMP. ITP + H2O <=> IMP + Diphosphate (R00720, EC 3.6.1.66). Catalysed by XTP/dITP diphosphohydrolase: CRES_0436.
* alpha-D-Ribose 1-phosphate <=> D-Ribose 5-phosphate (R01057, EC 5.4.2.2). Catalysed by phosphoglucomutase: pgm (CRES_0394).
* XTP => Xanthosine 5'-phosphate. XTP + H2O <=> Xanthosine 5'-phosphate + Diphosphate (R02720, EC 3.6.1.66). Catalysed by XTP/dITP diphosphohydrolase: CRES_0436.
* dIDP <=> dITP. ATP + dIDP <=> ADP + dITP (R03530, EC 2.7.4.6). Catalysed by nucleoside-diphosphate kinase: ndk.
* dITP => 2'-Deoxyinosine 5'-phosphate. dITP + H2O <=> 2'-Deoxyinosine 5'-phosphate + Diphosphate (R03531, EC 3.6.1.66). Catalysed by XTP/dITP diphosphohydrolase: CRES_0436.
* Sulfate => Adenylyl sulfate. ATP + Sulfate <=> Diphosphate + Adenylyl sulfate (R00529, EC 2.7.7.4). Catalysed by sulfate adenylyltransferase subunit 1: cysN (CRES_0145); sulfate adenylyltransferase subunit 2: cysD (CRES_0144).
* Adenylyl sulfate => P1,P4-Bis(5'-adenosyl)tetraphosphate. Adenylyl sulfate + ATP <=> Sulfate + P1,P4-Bis(5'-adenosyl)tetraphosphate (R01618, EC 2.7.7.53). Catalysed by ATP adenylyltransferase: CRES_1147.

Modules complete in this genome:
* De novo purine biosynthesis, PRPP + glutamine => IMP (M00048)
* Adenine ribonucleotide biosynthesis, IMP => ADP,ATP (M00049)
* Guanine ribonucleotide biosynthesis, IMP => GDP,GTP (M00050)
* Deoxyribonucleotide biosynthesis, ADP/GDP/CDP/UDP => dATP/dGTP/dCTP/dUTP (M00053)
* PRPP biosynthesis, ribose-5P => PRPP (M00005)
